MapMan bin: Cell cycle organisation > organellar DNA replication > RNA primer removal
Species: Oropetium thomaeum
Database: MapMan bin assignment (PLAZA 5.0)
Identifier: 13.5.6
Parent bin: Cell cycle organisation > organellar DNA replication
Child terms with annotated genes: Cell cycle organisation > organellar DNA replication > RNA primer removal > plastidial RNA exonuclease (1); Cell cycle organisation > organellar DNA replication > RNA primer removal > mitochondrial RNA exonuclease (1)

Cell cycle organisation > organellar DNA replication > RNA primer removal > plastidial RNA exonuclease (1):
Ot_Chr3_g12944

Cell cycle organisation > organellar DNA replication > RNA primer removal > mitochondrial RNA exonuclease (1):
Ot_Chr4_g00612
